A KEGG organism pathway
Organism: Maylandia zebra (zebra mbuna) (Eukaryotes > Animals > Fishes > other Teleostei)
Genes are placed on KEGG's reference pathway by orthology. The organism may not use every step.

Reaction sequence 1
Step 1: [Protein]-L-serine => (Xyl)1 (Ser)1. UDP-D-xylose + [Protein]-L-serine <=> UDP + G00154 (R05925, EC 2.4.2.26). Catalysed by protein xylosyltransferase: xylt1 (101465497), xylt2 (101476059), 101484806, 112429974.
Step 2: (Xyl)1 (Ser)1 => (Gal)1 (Xyl)1 (Ser)1. UDP-D-galactose + G00154 <=> UDP + G00155 (R05926, EC 2.4.1.133). Catalysed by xylosylprotein 4-beta-galactosyltransferase: b4galt7 (101464985).
Step 3: (Gal)1 (Xyl)1 (Ser)1 => (Gal)2 (Xyl)1 (Ser)1. UDP-D-galactose + G00155 <=> UDP + G00156 (R05927, EC 2.4.1.134). Catalysed by galactosylxylosylprotein 3-beta-galactosyltransferase: b3galt6 (101485514).
Step 4: (Gal)2 (Xyl)1 (Ser)1 => (Gal)2 (GlcA)1 (Xyl)1 (Ser)1. UDP-D-glucuronate + G00156 <=> UDP + G00157 (R05928, EC 2.4.1.135). Catalysed by galactosylgalactosylxylosylprotein 3-beta-glucuronosyltransferase 3: b3gat3 (101480695).

Reaction sequence 2
Step 1: (Gal)2 (GlcA)1 (Xyl)1 (Ser)1 => (Gal)2 (GlcA)1 (GlcNAc)1 (Xyl)1 (Ser)1. UDP-N-acetyl-D-glucosamine + G00157 <=> UDP + G00162 (R05930, EC 2.4.1.223). Catalysed by alpha-1,4-N-acetylglucosaminyltransferase EXTL2: extl2 (101469432); alpha-1,4-N-acetylglucosaminyltransferase EXTL3: extl3 (101467370).
Step 2: (Gal)2 (GlcA)1 (GlcNAc)1 (Xyl)1 (Ser)1 => (Gal)2 (GlcA)2 (GlcNAc)1 (Xyl)1 (Ser)1. UDP-D-glucuronate + G00162 <=> UDP + G00163 (R05935, EC 2.4.1.225). Catalysed by glucuronyl/N-acetylglucosaminyl transferase EXT1: ext1b (101464589), 101479111, 101482519, ext1c (101486492); glucuronyl/N-acetylglucosaminyl transferase EXT2: ext2 (101473582).
Step 3: (Gal)2 (GlcA)2 (GlcNAc)1 (Xyl)1 (Ser)1 => (Gal)2 (GlcA)2 (GlcNAc)2 (Xyl)1 (Ser)1. UDP-N-acetyl-D-glucosamine + G00163 <=> UDP + G00164 (R05936, EC 2.4.1.224). Catalysed by alpha-1,4-N-acetylglucosaminyltransferase EXTL3: extl3.

Further reactions
  G00164 + UDP-D-glucuronate <=> G00165 + UDP (R10138, EC 2.4.1.225). Catalysed by glucuronyl/N-acetylglucosaminyl transferase EXT1: ext1b, 101479111, 101482519, ext1c; glucuronyl/N-acetylglucosaminyl transferase EXT2: ext2.
  G00165 + UDP-N-acetyl-D-glucosamine <=> G13062 + UDP (R10139, EC 2.4.1.224). Catalysed by glucuronyl/N-acetylglucosaminyl transferase EXT1: ext1b, 101479111, 101482519, ext1c; glucuronyl/N-acetylglucosaminyl transferase EXT2: ext2.

Other genes on the map
  hs3st1l1 (101469297): heparan sulfate glucosamine 3-O-sulfotransferase 1 [K01024; EC 2.8.2.23]
  hs3st1l2 (101475274): heparan sulfate glucosamine 3-O-sulfotransferase 1 [K01024; EC 2.8.2.23]
  hs3st1 (101475421): heparan sulfate glucosamine 3-O-sulfotransferase 1 [K01024; EC 2.8.2.23]
  glceb (101468415): D-glucuronyl C5-epimerase [K01793; EC 5.1.3.17]
  hs2st1b (101485734): heparan sulfate 2-O-sulfotransferase HS2ST1 [K02513; EC 2.8.2.-]
  hs2st1a (101488004): heparan sulfate 2-O-sulfotransferase HS2ST1 [K02513; EC 2.8.2.-]
  hs6st1a (101467320): heparan sulfate 6-O-sulfotransferase HS6ST1 [K02514; EC 2.8.2.-]
  ndst1 (101482509): bifunctional heparan sulfate N-deacetylase/N-sulfotransferase 1 [K02576; EC 3.5.1.-, 2.8.2.8]
  101477074: bifunctional heparan sulfate N-deacetylase/N-sulfotransferase 2 [K02577; EC 3.5.1.-, 2.8.2.8]
  ndst3 (101472721): bifunctional heparan sulfate N-deacetylase/N-sulfotransferase 4 isoform X1 [K02579; EC 3.5.1.-, 2.8.2.8]
  101482104: heparan sulfate glucosamine 3-O-sulfotransferase 2 [K07808; EC 2.8.2.29]
  hs3st2 (101484787): heparan sulfate glucosamine 3-O-sulfotransferase 2 [K07808; EC 2.8.2.29]
  hs3st3b1b (101472659): heparan sulfate glucosamine 3-O-sulfotransferase 3B1 [K07809; EC 2.8.2.30]
  si:ch211-216b21.2 (101473433): heparan sulfate glucosamine 3-O-sulfotransferase 3A1 [K07809; EC 2.8.2.30]
  hs3st3l (101475518): heparan sulfate glucosamine 3-O-sulfotransferase 6 [K07809; EC 2.8.2.30]
  hs3st3b1a (101483888): heparan sulfate glucosamine 3-O-sulfotransferase 3B1 isoform X1 [K07809; EC 2.8.2.30]
  hs6st2 (101469993): heparan sulfate 6-O-sulfotransferase HS6ST2 [K08102; EC 2.8.2.-]
  hs6st3b (101476457): heparan sulfate 6-O-sulfotransferase HS6ST3 [K08103; EC 2.8.2.-]
  101476698: heparan sulfate 6-O-sulfotransferase HS6ST3 [K08103; EC 2.8.2.-]
  hs3st5 (101477610): heparan sulfate glucosamine 3-O-sulfotransferase 5 [K08104; EC 2.8.2.23]

This pathway is Glycosaminoglycan biosynthesis - heparan sulfate / heparin - Maylandia zebra (zebra mbuna).
KEGG pathway mze00534
Class: Metabolism > Glycan biosynthesis and metabolism

Modules complete in this genome
  Glycosaminoglycan biosynthesis, linkage tetrasaccharide (M00057)
  Glycosaminoglycan biosynthesis, heparan sulfate backbone (M00059)
